Biotin biosynthesis in Streptomyces thermolilacinus SPC6

Class: Cofactor biosynthesis. Proteins placed by automatic annotation (unreviewed entries).

Sub-pathway: 7,8-diaminononanoate from 8-amino-7-oxononanoate (SAM route)
Step 1 of 1: adenosylmethionine--8-amino-7-oxononanoate transaminase (EC 2.6.1.62). Genes: bioA (J116_025340, A0A1D3E1A2)
  (8S)-8-amino-7-oxononanoate + S-adenosyl-L-methionine = S-adenosyl-4-methylsulfanyl-2-oxobutanoate + (7R,8S)-7,8-diammoniononanoate [RHEA:16861]

Sub-pathway: biotin from 7,8-diaminononanoate
Step 1 of 2: dethiobiotin synthase (EC 6.3.3.3). Genes: bioD (J116_025335, A0A1D3DY80)
  (7R,8S)-7,8-diammoniononanoate + CO2 + ATP = (4R,5S)-dethiobiotin + ADP + phosphate + 3 H(+) [RHEA:15805]
Step 2 of 2: biotin synthase (EC 2.8.1.6). Genes: bioB (J116_025345, A0A1D3DYA0)
  (4R,5S)-dethiobiotin + (sulfur carrier)-SH + 2 reduced [2Fe-2S]-[ferredoxin] + 2 S-adenosyl-L-methionine = (sulfur carrier)-H + biotin + 2 5'-deoxyadenosine + 2 L-methionine + 2 oxidized [2Fe-2S]-[ferredoxin] [RHEA:22060]
